Organism: Setaria viridis
Source: MapMan bin assignment (PLAZA 5.0)

Genes assigned to this bin (1):
- LOC117841032 (probable prefoldin subunit 4)

MapMan bin: Cytoskeleton organisation > actin and tubulin folding > Prefoldin co-chaperone complex > component PFD4
Identifier: 20.3.2.4
Parent bin: Cytoskeleton organisation > actin and tubulin folding > Prefoldin co-chaperone complex
